A KEGG organism pathway
Organism: Spirosoma aureum (Prokaryotes > Bacteria > Bacteroidota > Spirosoma)
The steps and any description are KEGG's general ones. This genome's genes are matched to them by orthology.

Reactions:
  di-trans,poly-cis-Undecaprenyl diphosphate => di-trans,poly-cis-Undecaprenyl phosphate. di-trans,poly-cis-Undecaprenyl diphosphate + H2O <=> di-trans,poly-cis-Undecaprenyl phosphate + Orthophosphate (R05627, EC 3.6.1.27). Catalysed by undecaprenyl-diphosphatase: G8759_13435; undecaprenyl-diphosphatase: G8759_26455.
  UDP-N-acetyl-D-glucosamine + di-trans,poly-cis-Undecaprenyl phosphate => N-Acetyl-alpha-D-glucosaminyl-diphospho-ditrans,octacis-undecaprenol. UDP-N-acetyl-D-glucosamine + di-trans,poly-cis-Undecaprenyl phosphate <=> N-Acetyl-alpha-D-glucosaminyl-diphospho-ditrans,octacis-undecaprenol + UMP (R12859, EC 2.7.8.33). Catalysed by UDP-GlcNAc:undecaprenyl-phosphate/decaprenyl-phosphate GlcNAc-1-phosphate transferase: G8759_10485.

This pathway is Teichoic acid biosynthesis - Spirosoma aureum.
KEGG pathway spib00552
Class: Metabolism > Glycan biosynthesis and metabolism
